One subsystem of EMBL GEMs Tropicibacter litoreus R37 CECT 7639, a genome-scale metabolic model of Tropicibacter litoreus R37 CECT 7639: 3 reactions and 3 genes.
The model file names no subsystems; reactions are grouped by the subsystem or pathway that their identifiers have in BiGG, VMH, KEGG or MetaCyc, so a group may be only a fragment of its pathway.

1. Methylglyoxal synthase, EC 4.2.3.3
   Dihydroxyacetone phosphate -> Methylglyoxal + Phosphate  (cytosol)
   Genes: none (spontaneous)

2. Lactoylglutathione lyase, EC 4.4.1.5
   Reduced glutathione + Methylglyoxal -> (R)-S-Lactoylglutathione  (cytosol)
   Genes: WP_085794368.1 or WP_085796745.1

3. Hydroxyacylglutathione hydrolase, EC 3.1.2.6
   H2O + (R)-S-Lactoylglutathione -> Reduced glutathione + H+ + D-Lactate  (cytosol)
   Genes: WP_085794861.1

Subsystem: Methylglyoxal Metabolism